Pathway: Xylene degradation - Streptomyces rapamycinicus
KEGG pathway src00622
Organism: Streptomyces rapamycinicus (Prokaryotes > Bacteria > Actinomycetota > Streptomyces)
The steps and any description are KEGG's general ones. This genome's genes are matched to them by orthology.
Class: Metabolism > Xenobiotics biodegradation and metabolism

[Reactions]
- 4-Methylbenzyl alcohol => p-Tolualdehyde. 4-Methylbenzyl alcohol + NAD+ <=> p-Tolualdehyde + NADH + H+ (R05282, EC 1.1.1.90). Catalysed by aryl-alcohol dehydrogenase: M271_02160.
- 2-Methylbenzyl alcohol => 2-Methylbenzaldehyde. 2-Methylbenzyl alcohol + NAD+ <=> 2-Methylbenzaldehyde + NADH + H+ (R05348, EC 1.1.1.90). Catalysed by aryl-alcohol dehydrogenase: M271_02160.
- 3-Methylbenzyl alcohol => 3-Methylbenzaldehyde. 3-Methylbenzyl alcohol + NAD+ <=> 3-Methylbenzaldehyde + NADH + H+ (R05347, EC 1.1.1.90). Catalysed by aryl-alcohol dehydrogenase: M271_02160.
- 2-Hydroxy-2,4-pentadienoate => 4-Hydroxy-2-oxopentanoate. 2-Hydroxy-2,4-pentadienoate + H2O <=> 4-Hydroxy-2-oxopentanoate (R02601, EC 4.2.1.80). Catalysed by 2-keto-4-pentenoate hydratase: M271_00320, M271_09220, M271_50385.
- 4-Hydroxy-2-oxopentanoate => Pyruvate + Acetaldehyde. Acetaldehyde + Pyruvate <=> 4-Hydroxy-2-oxopentanoate (R00750, EC 4.1.3.39). Catalysed by 4-hydroxy 2-oxovalerate aldolase: M271_00330, M271_09210, M271_50390.
- Acetaldehyde <=> Acetyl-CoA. Acetaldehyde + CoA + NAD+ <=> Acetyl-CoA + NADH + H+ (R00228, EC 1.2.1.10). Catalysed by acetaldehyde dehydrogenase: M271_00325, M271_09215.
- 2-Hydroxy-5-methyl-cis,cis-muconic semialdehyde => 2-Hydroxy-5-methyl-cis,cis-muconate. 2-Hydroxy-5-methyl-cis,cis-muconic semialdehyde + NAD+ + H2O <=> 2-Hydroxy-5-methyl-cis,cis-muconate + NADH + H+ (R05353, EC 1.2.1.85). Catalysed by aminomuconate-semialdehyde/2-hydroxymuconate-6-semialdehyde dehydrogenase: M271_42595.
- 2-Hydroxy-5-methyl-cis,cis-muconate <=> 2-Oxo-5-methyl-cis-muconate (R05389, EC 5.3.2.6). Catalysed by 4-oxalocrotonate tautomerase: M271_45045.
- 2-Oxo-5-methyl-cis-muconate => 2-Hydroxy-cis-hex-2,4-dienoate. 2-Oxo-5-methyl-cis-muconate <=> 2-Hydroxy-cis-hex-2,4-dienoate + CO2 (R05374, EC 4.1.1.77). Catalysed by 2-oxo-3-hexenedioate decarboxylase: M271_50380.
